One subsystem of Minicystis-rosea (paromita98/RECONSTRUCTION-OF-GENOME-SCALE-METABOLIC-MODEL), a genome-scale metabolic model of Minicystis rosea: 3 reactions and 7 genes.

1. 3-oxoadipate:NAD+ oxidoreductase, EC 1.3.1.32
   H+ + NADH + Maleylacetate -> NAD + 3-Oxoadipate  (cytosol)
   Genes: NZ_CP016211_1_13020387_13018873 or NZ_CP016211_1_14442494_14441388 or NZ_CP016211_1_15299171_15297720 or NZ_CP016211_1_15517313_15515907 or NZ_CP016211_1_2927564_2926212 or NZ_CP016211_1_3965254_3966495 or NZ_CP016211_1_6728941_6727532

2. 3-oxoadipate:NADP+ oxidoreductase, EC 1.3.1.32
   H+ + NADPH + Maleylacetate -> NADP + 3-Oxoadipate  (cytosol)
   Genes: NZ_CP016211_1_13020387_13018873 or NZ_CP016211_1_14442494_14441388 or NZ_CP016211_1_15299171_15297720 or NZ_CP016211_1_15517313_15515907 or NZ_CP016211_1_2927564_2926212 or NZ_CP016211_1_3965254_3966495 or NZ_CP016211_1_6728941_6727532

3. maleylacetate reductase, EC 1.3.1.32
   H+ + NADH + 5-Methylmaleylacetate -> NAD + 2-Methyl-3-oxoadipate  (cytosol)
   Genes: NZ_CP016211_1_13020387_13018873 or NZ_CP016211_1_14442494_14441388 or NZ_CP016211_1_15299171_15297720 or NZ_CP016211_1_15517313_15515907 or NZ_CP016211_1_2927564_2926212 or NZ_CP016211_1_3965254_3966495 or NZ_CP016211_1_6728941_6727532

Genes: NZ_CP016211_1_13020387_13018873, NZ_CP016211_1_14442494_14441388, NZ_CP016211_1_15299171_15297720, NZ_CP016211_1_15517313_15515907, NZ_CP016211_1_2927564_2926212, NZ_CP016211_1_3965254_3966495, NZ_CP016211_1_6728941_6727532

Subsystem: chlorosalicylate degradation